One subsystem of EMBL GEMs Kriegella aquimaris DSM 19886, a genome-scale metabolic model of Kriegella aquimaris DSM 19886: 4 reactions and 2 genes.
The model file names no subsystems; reactions are grouped by the subsystem or pathway that their identifiers have in BiGG, VMH, KEGG or MetaCyc, so a group may be only a fragment of its pathway.

1. Alpha-glucuronidase, de-branching xylan
   H2O + Xylan (4 backbone units, 1 glcur side chain) <=> D-Glucuronate + Xylotetraose  (cytosol)
   Genes: WP_089890800.1

2. Exo-xylosidase
   3 H2O + Xylotetraose <=> 4 D-Xylose  (cytosol)

3. Xylanase (endo-acting) (extracellular)
   H2O + Xylan (12 backbone units, 3 glcur side chain) => Xylan (4 backbone units, 1 glcur side chain) + Xylan (8 backbone units, 2 glcur side chain)  (extracellular space)
   Genes: WP_089891176.1

4. Xylanase (endo-acting) (extracellular)
   H2O + Xylan (8 backbone units, 2 glcur side chain) => 2 Xylan (4 backbone units, 1 glcur side chain)  (extracellular space)
   Genes: WP_089891176.1

Subsystem: Xylan Metabolism